EMBL GEMs Spirulina subsalsa PCC 9445: Tyrosine, Tryptophan, and Phenylalanine Metabolism
Organism: Spirulina subsalsa PCC 9445
20 reactions and 26 genes.
The model file names no subsystems; reactions are grouped by the subsystem or pathway that their identifiers have in BiGG, VMH, KEGG or MetaCyc, so a group may be only a fragment of its pathway.

1. 3-deoxy-D-arabino-heptulosonate 7-phosphate synthetase (DDPA), EC 2.5.1.54
   D-Erythrose 4-phosphate + H2O + Phosphoenolpyruvate => 2-Dehydro-3-deoxy-D-arabino-heptonate 7-phosphate + Phosphate  (cytosol)
   Genes: WP_017303806.1 or WP_083883613.1

2. 3-dehydroquinate synthase (DHQS), EC 4.2.3.4
   2-Dehydro-3-deoxy-D-arabino-heptonate 7-phosphate => 3-Dehydroquinate + Phosphate  (cytosol)
   Genes: WP_017303588.1

3. 3-dehydroquinate dehydratase, irreversible (DHQTi), EC 4.2.1.10
   3-Dehydroquinate => 3-Dehydroshikimate + H2O  (cytosol)
   Genes: WP_017304699.1 or WP_017307149.1

4. Shikimate dehydrogenase (SHK3Dr), EC 1.1.1.282
   3-Dehydroshikimate + H+ + NADPH <=> NADP+ + Shikimate  (cytosol)
   Genes: WP_017302854.1

5. Shikimate kinase (SHKK), EC 2.7.1.71
   ATP + Shikimate => ADP + H+ + Shikimate 5-phosphate  (cytosol)
   Genes: WP_017304806.1

6. 3-phosphoshikimate 1-carboxyvinyltransferase (PSCVT), EC 2.5.1.19
   Phosphoenolpyruvate + Shikimate 5-phosphate <=> 5-O-(1-Carboxyvinyl)-3-phosphoshikimate + Phosphate  (cytosol)
   Genes: WP_017305012.1

7. Chorismate synthase (CHORS), EC 4.2.3.5
   5-O-(1-Carboxyvinyl)-3-phosphoshikimate => Chorismate + Phosphate  (cytosol)
   Genes: WP_017303305.1

8. Anthranilate synthase (ANS), EC 4.1.3.27
   Chorismate + L-Glutamine => Anthranilate + L-Glutamate + H+ + Pyruvate  (cytosol)
   Genes: WP_017302770.1 or (WP_017302770.1 and WP_017304240.1)

9. Anthranilate phosphoribosyltransferase (ANPRT), EC 2.4.2.18
   Anthranilate + 5-Phospho-alpha-D-ribose 1-diphosphate => Diphosphate + N-(5-Phospho-D-ribosyl)anthranilate  (cytosol)
   Genes: WP_017302770.1 or WP_017303018.1 or WP_017304820.1

10. Phosphoribosylanthranilate isomerase (irreversible) (PRAIi), EC 5.3.1.24
   N-(5-Phospho-D-ribosyl)anthranilate => 1-(2-Carboxyphenylamino)-1-deoxy-D-ribulose 5-phosphate  (cytosol)
   Genes: WP_017305674.1

11. Indole-3-glycerol-phosphate synthase (IGPS), EC 4.1.1.48
   1-(2-Carboxyphenylamino)-1-deoxy-D-ribulose 5-phosphate + H+ => C'-(3-Indolyl)-glycerol 3-phosphate + CO2 + H2O  (cytosol)
   Genes: WP_026079447.1

12. Tryptophan synthase (indoleglycerol phosphate) (TRPS1), EC 4.2.1.20
   C'-(3-Indolyl)-glycerol 3-phosphate + L-Serine => Glyceraldehyde 3-phosphate + H2O + L-Tryptophan  (cytosol)
   Genes: WP_017306651.1 and WP_017307215.1

13. Tryptophan synthase (indoleglycerol phosphate) (TRPS3), EC 4.2.1.20
   C'-(3-Indolyl)-glycerol 3-phosphate => Glyceraldehyde 3-phosphate + Indole  (cytosol)

14. Tryptophan synthase (indole) (TRPS2), EC 4.2.1.20
   Indole + L-Serine => H2O + L-Tryptophan  (cytosol)
   Genes: WP_017303760.1

15. Phenylalanine transaminase (PHETA1), EC 2.6.1.9
   2-Oxoglutarate + L-Phenylalanine <=> L-Glutamate + Phenylpyruvate  (cytosol)
   Genes: WP_017302859.1 or WP_017303123.1 or WP_017304515.1 or WP_026079720.1

16. Tyrosine transaminase (TYRTA), EC 2.6.1.1, 2.6.1.5, 2.6.1.57
   2-Oxoglutarate + L-Tyrosine <=> 3-(4-Hydroxyphenyl)pyruvate + L-Glutamate  (cytosol)
   Genes: WP_017302859.1 or WP_017303123.1 or WP_017304515.1 or WP_026079720.1

17. Chorismate mutase (CHORM), EC 5.4.99.5
   Chorismate => Prephenate  (cytosol)
   Genes: WP_017304724.1 or WP_083883613.1

18. Prephenate dehydrogenase (PPND), EC 1.3.1.12
   NAD+ + Prephenate => 3-(4-Hydroxyphenyl)pyruvate + CO2 + NADH  (cytosol)
   Genes: WP_017306455.1

19. Prephenate dehydratase (PPNDH), EC 4.2.1.91
   H+ + Prephenate => CO2 + H2O + Phenylpyruvate  (cytosol)
   Genes: WP_017306357.1

20. Indole 3 pyruvate decarboxylase (INDPYRD), EC 4.1.1.74
   H+ + Indolepyruvate <=> CO2 + Indole 3 acetaldehyde  (cytosol)
   Genes: WP_017303680.1

Genes: WP_017302770.1, WP_017303018.1, WP_017304820.1, WP_017304240.1, WP_017304724.1, WP_083883613.1, WP_017303305.1, WP_017303806.1, WP_017303588.1, WP_017304699.1, WP_017307149.1, WP_026079447.1, WP_017303680.1, WP_017302859.1, WP_017303123.1, WP_017304515.1, WP_026079720.1, WP_017306455.1, WP_017306357.1, WP_017305674.1, WP_017305012.1, WP_017302854.1, WP_017304806.1, WP_017306651.1, WP_017307215.1, WP_017303760.1